EMBL GEMs Clostridium neonatale LCDC no 99 A 005: Glycine and Serine Metabolism
Organism: Clostridium neonatale LCDC no 99 A 005
6 reactions and 13 genes.
The model file names no subsystems; reactions are grouped by the subsystem or pathway that their identifiers have in BiGG, VMH, KEGG or MetaCyc, so a group may be only a fragment of its pathway.

- ATP + (R)-Glycerate -> D-Glycerate 2-phosphate + ADP + H+ in the cytosol. Glycerate kinase (EC 2.7.1.31), encoded by WP_058294492.1.
- 3-Phospho-D-glycerate + NAD+ -> 3-Phosphohydroxypyruvate + H+ + NADH in the cytosol. Phosphoglycerate dehydrogenase (EC 1.1.1.95), encoded by WP_058293055.1 or WP_058295789.1 or WP_058296537.1.
- 3-Phosphohydroxypyruvate + L-Glutamate -> 2-Oxoglutarate + O-Phospho-L-serine in the cytosol. Phosphoserine transaminase (EC 2.6.1.52), encoded by serC [WP_058293321_1] or WP_058294320.1.
- H2O + O-Phospho-L-serine -> Phosphate + L-Serine in the cytosol. Phosphoserine phosphatase (L-serine) (EC 3.1.3.3), encoded by CNEONATNEC86_RS13350 [WP_058295672_1] or CNEONATNEC86_RS15540 [WP_058296093_1] or CNEONATNEC86_RS17215 [WP_058296391_1].
- L-Serine + 5,6,7,8-Tetrahydrofolate <-> Glycine + H2O + 5,10-Methylenetetrahydrofolate in the cytosol. Glycine hydroxymethyltransferase, reversible (EC 2.1.2.1), encoded by glyA [WP_058294831_1].
- L-Serine -> Ammonium + Pyruvate in the cytosol. L-serine deaminase (EC 4.3.1.19), encoded by WP_058294811.1 or (WP_058296520.1 and WP_058296521.1).